Organism: Eragrostis curvula
Source: MapMan bin assignment (PLAZA 5.0)

Genes assigned to this bin (2):
- EJB05_15548
- EJB05_15560

MapMan bin: Photosynthesis > photophosphorylation > photosystem II > PS-II complex > oxygen-evolving center (OEC) extrinsic components > component OEC33/PsbO
Identifier: 1.1.1.2.2.1
Parent bin: Photosynthesis > photophosphorylation > photosystem II > PS-II complex > oxygen-evolving center (OEC) extrinsic components
